Organism: Desulfovibrio intestinalis. Proteins placed by automatic annotation (unreviewed entries).

Sub-pathway: GMP from XMP (L-Gln route)
Step 1 of 1: GMP synthase (glutamine-hydrolyzing) (EC 6.3.5.2). Genes: guaA (HNQ38_000141, A0A7W8BZG1)
  XMP + L-glutamine + ATP + H2O = GMP + L-glutamate + AMP + diphosphate + 2 H(+) [RHEA:11680]

Pathway: GMP biosynthesis (purine metabolism) in Desulfovibrio intestinalis.
